EMBL GEMs Crossiella equi NRRL B 24104: Valine, leucine and isoleucine degradation
Organism: Crossiella equi NRRL B 24104
5 reactions and 3 genes.
The model file names no subsystems; reactions are grouped by the subsystem or pathway that their identifiers have in BiGG, VMH, KEGG or MetaCyc, so a group may be only a fragment of its pathway.

reaction | equation | compartment | EC | gene rule | PMID
ECOAH12: 3-hydroxyacyl-CoA dehydratase (3-hydroxyisobutyryl-CoA) (mitochondria) | H2O + 2-Methylprop-2-enoyl-CoA => (S)-3-Hydroxyisobutyryl-CoA | cytosol | 4.2.1.17 | - | -
ECOAH9ir: 2 Methylprop 2 enoyl CoA  2 Methylbut 2 enoyl CoA | H2O + Trans-2-Methylbut-2-enoyl-CoA <=> (S)-3-Hydroxy-2-methylbutyryl-CoA | cytosol | 4.2.1.17 | WP_086782493.1 or WP_086788416.1 | -
HACD9: 3 hydroxyacyl CoA dehydrogenase  2 Methylacetoacetyl CoA | NAD+ + (S)-3-Hydroxy-2-methylbutyryl-CoA <=> H+ + NADH + 2-Methyl-3-acetoacetyl-CoA | cytosol | 1.1.1.35 | - | -
MACCOAT: 2-Methylacetyl-CoA thiolase | CoA + 2-Methyl-3-acetoacetyl-CoA => Acetyl-CoA + Propanoyl-CoA | cytosol | 2.3.1.9 | WP_086781729.1 | -
OIVD3: 2-oxoisovalerate dehydrogenase (acylating; 3-methyl-2-oxopentanoate) | (S)-3-Methyl-2-oxopentanoate + CoA + NAD+ => CO2 + NADH + 2-Methylbutanoyl-CoA | cytosol | 1.2.1.25 | - | -